Protein homeostasis > ubiquitin-proteasome system > 26S proteasome > 20S core particle > beta-type components
Allium sativum, MapMan bin assignment (PLAZA 5.0)

Identifier: 19.2.5.1.2
Parent bin: Protein homeostasis > ubiquitin-proteasome system > 26S proteasome > 20S core particle
Child terms with annotated genes: Protein homeostasis > ubiquitin-proteasome system > 26S proteasome > 20S core particle > beta-type components > component beta type-1 (5); Protein homeostasis > ubiquitin-proteasome system > 26S proteasome > 20S core particle > beta-type components > component beta type-2 (3); Protein homeostasis > ubiquitin-proteasome system > 26S proteasome > 20S core particle > beta-type components > component beta type-3 (5); Protein homeostasis > ubiquitin-proteasome system > 26S proteasome > 20S core particle > beta-type components > component beta type-4 (3); Protein homeostasis > ubiquitin-proteasome system > 26S proteasome > 20S core particle > beta-type components > component beta type-5 (3); Protein homeostasis > ubiquitin-proteasome system > 26S proteasome > 20S core particle > beta-type components > component beta type-6 (4); Protein homeostasis > ubiquitin-proteasome system > 26S proteasome > 20S core particle > beta-type components > component beta type-7 (3)

Protein homeostasis > ubiquitin-proteasome system > 26S proteasome > 20S core particle > beta-type components > component beta type-1 (5):
Asa2G07207 Asa4G04922 Asa5G00045 Asa5G06112 Asa8G05528

Protein homeostasis > ubiquitin-proteasome system > 26S proteasome > 20S core particle > beta-type components > component beta type-2 (3):
Asa0G05833, Asa7G07334, Asa7G05267

Protein homeostasis > ubiquitin-proteasome system > 26S proteasome > 20S core particle > beta-type components > component beta type-3 (5):
Asa2G06524, Asa5G02135, Asa2G00058, Asa5G00218, Asa4G06002

Protein homeostasis > ubiquitin-proteasome system > 26S proteasome > 20S core particle > beta-type components > component beta type-4 (3):
- Asa8G05681
- Asa4G04773
- Asa2G04494

Protein homeostasis > ubiquitin-proteasome system > 26S proteasome > 20S core particle > beta-type components > component beta type-5 (3):
Asa0G03673, Asa4G06014, Asa7G05131

Protein homeostasis > ubiquitin-proteasome system > 26S proteasome > 20S core particle > beta-type components > component beta type-6 (4):
Asa5G00979 Asa5G00993 Asa6G03128 Asa6G03136

Protein homeostasis > ubiquitin-proteasome system > 26S proteasome > 20S core particle > beta-type components > component beta type-7 (3):
Asa6G02468, Asa7G00650, Asa8G05007
